L-isoleucine biosynthesis in Kribbella voronezhensis

Class: Amino-acid biosynthesis. Proteins placed by automatic annotation (unreviewed entries).

Sub-pathway: 2-oxobutanoate from L-threonine
Step 1 of 1: threonine ammonia-lyase (EC 4.3.1.19). Genes: ilvA (EV138_3163, A0A4R7TCW9)
  L-threonine = 2-oxobutanoate + NH4(+) [RHEA:22108]

Sub-pathway: 2-oxobutanoate from pyruvate
Step 1 of 3: (R)-citramalate synthase (EC 2.3.3.21). Genes: EV138_7300 (A0A4R7ST27)
  pyruvate + acetyl-CoA + H2O = (3R)-citramalate + CoA + H(+) [RHEA:19045]

Sub-pathway: L-isoleucine from 2-oxobutanoate
Step 1 of 4: acetolactate synthase (EC 2.2.1.6). Genes: EV138_7286 (A0A4R7SV03), EV138_7287 (A0A4R7SVI8)
  2 pyruvate + H(+) = (2S)-2-acetolactate + CO2 [RHEA:25249]
Step 2 of 4: ketol-acid reductoisomerase (NADP(+)) (EC 1.1.1.86); ketol-acid reductoisomerase [NAD(P)(+)] (EC 1.1.1.383). Genes: ilvC (EV138_7288, A0A4R7SVM2)
  (2R)-2,3-dihydroxy-3-methylbutanoate + NADP(+) = (2S)-2-acetolactate + NADPH + H(+) [RHEA:22068]
  (2R,3R)-2,3-dihydroxy-3-methylpentanoate + NADP(+) = (S)-2-ethyl-2-hydroxy-3-oxobutanoate + NADPH + H(+) [RHEA:13493]
Step 3 of 4: dihydroxy-acid dehydratase (EC 4.2.1.9). Genes: ilvD (EV138_7285, A0A4R7SU86)
  (2R,3R)-2,3-dihydroxy-3-methylpentanoate = (S)-3-methyl-2-oxopentanoate + H2O [RHEA:27694]
  (2R)-2,3-dihydroxy-3-methylbutanoate = 3-methyl-2-oxobutanoate + H2O [RHEA:24809]
Step 4 of 4: branched-chain-amino-acid transaminase (EC 2.6.1.42). Genes: EV138_7298 (A0A4R7SVN0)
  L-isoleucine + 2-oxoglutarate = (S)-3-methyl-2-oxopentanoate + L-glutamate [RHEA:24801]
  L-leucine + 2-oxoglutarate = 4-methyl-2-oxopentanoate + L-glutamate [RHEA:18321]
  L-valine + 2-oxoglutarate = 3-methyl-2-oxobutanoate + L-glutamate [RHEA:24813]
Step 4 of 4: branched-chain-amino-acid transaminase (EC 2.6.1.42). Genes: EV138_5332 (A0A4R7TIE2)
  L-isoleucine + 2-oxoglutarate = (S)-3-methyl-2-oxopentanoate + L-glutamate [RHEA:24801]
  L-valine + 2-oxoglutarate = 3-methyl-2-oxobutanoate + L-glutamate [RHEA:24813]
  L-leucine + 2-oxoglutarate = 4-methyl-2-oxopentanoate + L-glutamate [RHEA:18321]
